Organism: Sphingobium ummariense RL-3. Proteins placed by automatic annotation (unreviewed entries).

Other members. Genes: efp (M529_00605, T0KBT9)

Pathway: polypeptide chain elongation (protein biosynthesis) in Sphingobium ummariense RL-3.
